Organism: Nicotiana tomentosiformis
Source: PlantRegMap

Genes with the motif in their promoter (165):
LOC104084795, LOC104085437, LOC104085440, LOC104085634, LOC104085637, LOC104085699, LOC104085968, LOC104086486, LOC104087085, LOC104087345, LOC104087976, LOC104088138, LOC104088304, LOC104088450, LOC104088523, LOC104089354, LOC104089732, LOC104089842, LOC104090058, LOC104090957, LOC104091231, LOC104091277, LOC104091364, LOC104091797, LOC104091809,
LOC104091871, LOC104092653, LOC104092772, LOC104092790, LOC104092883, LOC104093081, LOC104093673, LOC104093825, LOC104094593, LOC104094631, LOC104094702, LOC104094774, LOC104094791, LOC104094827, LOC104095263, LOC104095321, LOC104095733, LOC104095768, LOC104096611, LOC104097124, LOC104097125, LOC104097333, LOC104097534, LOC104097624, LOC104097635,
LOC104097778, LOC104098029, LOC104098097, LOC104098256, LOC104098976, LOC104099099, LOC104099112, LOC104099368, LOC104099507, LOC104099508, LOC104099808, LOC104099847, LOC104100231, LOC104100531, LOC104101074, LOC104101217, LOC104101219, LOC104101228, LOC104102084, LOC104102581, LOC104102623, LOC104103164, LOC104103286, LOC104103320, LOC104103479,
LOC104103522, LOC104104480, LOC104104687, LOC104104822, LOC104104882, LOC104105306, LOC104106264, LOC104106345, LOC104106629, LOC104106766, LOC104107015, LOC104107166, LOC104107535, LOC104108144, LOC104108381, LOC104108387, LOC104108486, LOC104108686, LOC104108810, LOC104108876, LOC104109014, LOC104109247, LOC104109420, LOC104109463, LOC104109502,
LOC104109582, LOC104109835, LOC104110386, LOC104110396, LOC104110756, LOC104111015, LOC104111088, LOC104111650, LOC104111690, LOC104111732, LOC104111936, LOC104112084, LOC104112125, LOC104112848, LOC104112971, LOC104113168, LOC104113241, LOC104113332, LOC104113388, LOC104113674, LOC104114084, LOC104114359, LOC104114674, LOC104114800, LOC104114855,
LOC104114889, LOC104115136, LOC104115264, LOC104115297, LOC104115433, LOC104115770, LOC104115791, LOC104115825, LOC104115828, LOC104115860, LOC104116027, LOC104116536, LOC104116979, LOC104117035, LOC104117044, LOC104117161, LOC104117885, LOC104117914, LOC104118040, LOC104118281, LOC104118446, LOC104118579, LOC104118755, LOC104119191, LOC104119290,
LOC104119412, LOC104119654, LOC104119835, LOC104120000, LOC104120598, LOC104120819, LOC104120872, LOC104120966, LOC104121368, LOC104121579, LOC104121680, ndhK, TRNAE-UUC, TRNAL-AAG, TRNAM-CAU

Regulon: LOC104085082 targets
